Pathway: Vitamin B6 metabolism - Opitutaceae bacterium TAV5
KEGG pathway obt00750
Organism: Opitutaceae bacterium TAV5 (Prokaryotes > Bacteria > Verrucomicrobiota > unclassified Opitutaceae)
Derived from the reference map by orthology, which does not show that the pathway is active here.
Class: Metabolism > Metabolism of cofactors and vitamins

## Pyridoxal phosphate biosynthesis, erythrose-4P => pyridoxal-P (module M00124, partly present)
Step 1: D-Erythrose 4-phosphate <=> 4-Phospho-D-erythronate. Reaction R01825. No gene is listed for this step.
Step 2: 4-Phospho-D-erythronate <=> 2-Oxo-3-hydroxy-4-phosphobutanoate. Reaction R04210. No gene is listed for this step.
Step 3: 2-Oxo-3-hydroxy-4-phosphobutanoate <=> O-Phospho-4-hydroxy-L-threonine. Reaction R05085. No gene is listed for this step.
Step 4: O-Phospho-4-hydroxy-L-threonine => 2-Amino-3-oxo-4-phosphonooxybutyrate. O-Phospho-4-hydroxy-L-threonine + NAD+ <=> 2-Amino-3-oxo-4-phosphonooxybutyrate + NADH + H+ (R05681, EC 1.1.1.262). Catalysed by 4-hydroxythreonine-4-phosphate dehydrogenase: OPIT5_27975.
Step 5: 2-Amino-3-oxo-4-phosphonooxybutyrate => 3-Amino-2-oxopropyl phosphate. 2-Amino-3-oxo-4-phosphonooxybutyrate <=> 3-Amino-2-oxopropyl phosphate + CO2 (R07406, EC 1.1.1.262). Catalysed by 4-hydroxythreonine-4-phosphate dehydrogenase: OPIT5_27975.
Step 6: 3-Amino-2-oxopropyl phosphate => Pyridoxine phosphate. 3-Amino-2-oxopropyl phosphate + 1-Deoxy-D-xylulose 5-phosphate <=> Pyridoxine phosphate + Orthophosphate + 2 H2O (R05838, EC 2.6.99.2). Catalysed by pyridoxine 5-phosphate synthase: OPIT5_25205.
Step 7: Pyridoxine phosphate => Pyridoxal phosphate. Pyridoxine phosphate + Oxygen <=> Hydrogen peroxide + Pyridoxal phosphate (R00278, EC 1.4.3.5). Catalysed by pyridoxamine 5'-phosphate oxidase: OPIT5_03375, OPIT5_30765.

## Further reactions
  O-Phospho-4-hydroxy-L-threonine => 4-Hydroxy-L-threonine. O-Phospho-4-hydroxy-L-threonine + H2O <=> 4-Hydroxy-L-threonine + Orthophosphate (R05086, EC 4.2.3.1). Catalysed by threonine synthase: OPIT5_19765.
  Pyridoxine <=> Pyridoxal. Pyridoxine + Oxygen <=> Pyridoxal + Hydrogen peroxide (R01711, EC 1.4.3.5). Catalysed by pyridoxamine 5'-phosphate oxidase: OPIT5_03375, OPIT5_30765.
  Pyridoxamine phosphate => Pyridoxal phosphate. Pyridoxamine phosphate + H2O + Oxygen <=> Pyridoxal phosphate + Ammonia + Hydrogen peroxide (R00277, EC 1.4.3.5). Catalysed by pyridoxamine 5'-phosphate oxidase: OPIT5_03375, OPIT5_30765.
  Pyridoxamine <=> Pyridoxal. Pyridoxamine + H2O + Oxygen <=> Pyridoxal + Ammonia + Hydrogen peroxide (R01710, EC 1.4.3.5). Catalysed by pyridoxamine 5'-phosphate oxidase: OPIT5_03375, OPIT5_30765.
